Pathway: Sulfur metabolism - Halopseudomonas sp. SMJS2
KEGG pathway hasm00920
Organism: Halopseudomonas sp. SMJS2 (Prokaryotes > Bacteria > other Gammaproteobacteria > Halopseudomonas)
Projected from a reference pathway through KEGG orthologs, so not all of it need apply to this organism.
Class: Metabolism > Energy metabolism

Assimilatory sulfate reduction, sulfate => H2S (module M00176, partly present):
(1) Sulfate <=> Adenylyl sulfate. ATP + Sulfate <=> Diphosphate + Adenylyl sulfate (R00529, EC 2.7.7.4). Catalysed by bifunctional enzyme CysN/CysC: cysN (QAO71_03250), cysN (QAO71_12685); sulfate adenylyltransferase subunit 2: cysD (QAO71_03245).
(2) Adenylyl sulfate => 3'-Phosphoadenylyl sulfate. ATP + Adenylyl sulfate <=> ADP + 3'-Phosphoadenylyl sulfate (R00509, EC 2.7.1.25). Catalysed by bifunctional enzyme CysN/CysC: cysN.
(3) 3'-Phosphoadenylyl sulfate => Sulfite. Thioredoxin + 3'-Phosphoadenylyl sulfate <=> Thioredoxin disulfide + Sulfite + Adenosine 3',5'-bisphosphate (R02021, EC 1.8.4.8). Catalysed by phosphoadenosine phosphosulfate reductase: QAO71_07165.
(4) Sulfite <=> Hydrogen sulfide. Hydrogen sulfide + 3 NADP+ + 3 H2O <=> Sulfite + 3 NADPH + 3 H+ (R00858, EC 1.8.1.2). Catalysed by sulfite reductase (NADPH) hemoprotein beta-component: QAO71_07445.

Dimethylsulfoniopropionate (DMSP) degradation, demethylation pathway, DMSP => methanethiol (module M00990, partly present):
(1) S,S-Dimethyl-beta-propiothetin => 3-(Methylthio)propanoate. Reaction R10333. No gene is listed for this step.
(2) 3-(Methylthio)propanoate => 3-(Methylthio)propanoyl-CoA. ATP + 3-(Methylthio)propanoate + CoA <=> AMP + Diphosphate + 3-(Methylthio)propanoyl-CoA (R10820, EC 6.2.1.44). Catalysed by 3-(methylthio)propionyl---CoA ligase: QAO71_04150.
(3) 3-(Methylthio)propanoyl-CoA => 3-(Methylthio)acryloyl-CoA. 3-(Methylthio)propanoyl-CoA + Acceptor <=> 3-(Methylthio)acryloyl-CoA + Reduced acceptor (R11130, EC 1.3.99.41). Catalysed by 3-(methylsulfanyl)propanoyl-CoA dehydrogenase: QAO71_03110, QAO71_14730, QAO71_14735.
(4) 3-(Methylthio)acryloyl-CoA => Methanethiol + Acetaldehyde. Reaction R10936. No gene is listed for this step.

Further reactions:
* O-Acetyl-L-serine + Hydrogen sulfide => L-Cysteine. O-Acetyl-L-serine + Hydrogen sulfide <=> L-Cysteine + Acetate (R00897, EC 2.5.1.47). Catalysed by cysteine synthase: cysK (QAO71_09055).
* Thiosulfate => Tetrathionate. 2 Thiosulfate + 2 Ferricytochrome c <=> Tetrathionate + 2 Ferrocytochrome c (R00029, EC 1.8.2.2). Catalysed by thiosulfate dehydrogenase: QAO71_07255.
* 3'-Phosphoadenylyl sulfate => Adenylyl sulfate. 3'-Phosphoadenylyl sulfate + H2O <=> Adenylyl sulfate + Orthophosphate (R00508, EC 3.1.3.7). Catalysed by 3'(2'), 5'-bisphosphate nucleotidase: cysQ (QAO71_12675).
* O-Succinyl-L-homoserine + Hydrogen sulfide => Succinate + L-Homocysteine. O-Succinyl-L-homoserine + Hydrogen sulfide <=> L-Homocysteine + Succinate (R01288, EC 2.5.1.-). Catalysed by O-succinylhomoserine sulfhydrylase: QAO71_09160.
* L-Homoserine => O-Succinyl-L-homoserine. Succinyl-CoA + L-Homoserine <=> CoA + O-Succinyl-L-homoserine (R01777, EC 2.3.1.46). Catalysed by homoserine O-acetyltransferase/O-succinyltransferase: QAO71_00790.

Other genes on the map:
* cysP (QAO71_01885): (GenBank) thiosulfate ABC transporter substrate-binding protein CysP [K02048]
* QAO71_05075: sulfate ABC transporter substrate-binding protein [K23163]
* cysT (QAO71_01890): (GenBank) sulfate/thiosulfate ABC transporter permease CysT [K02046]
* cysT (QAO71_05080): (GenBank) sulfate ABC transporter permease subunit CysT [K02046]
* cysW (QAO71_01895): (GenBank) sulfate ABC transporter permease subunit CysW [K02047]
* cysW (QAO71_05085): (GenBank) sulfate ABC transporter permease subunit CysW [K02047]
* QAO71_05090: sulfate ABC transporter ATP-binding protein [K02045; EC 7.3.2.3]
